AMP biosynthesis via salvage pathway in Tolumonas osonensis

Class: Purine metabolism. Proteins placed by automatic annotation (unreviewed entries).

Sub-pathway: AMP from ADP
Step 1 of 1: adenylate kinase (EC 2.7.4.3). Genes: adk (HNR75_001331, A0A841GJC4)
  AMP + ATP = 2 ADP [RHEA:12973]

Sub-pathway: AMP from adenine
Step 1 of 1: adenine phosphoribosyltransferase (EC 2.4.2.7). Genes: apt (HNR75_001336, A0A841GKV6)
  AMP + diphosphate = 5-phospho-alpha-D-ribose 1-diphosphate + adenine [RHEA:16609]
